Complex: Predicted complex ARL17A-RNF19B-WDR11
Organism: Homo sapiens
Complex Portal accession: CPX-17317

Components:
RNF19B (E3 ubiquitin-protein ligase RNF19B, UniProt Q6ZMZ0)
ARL17A (Putative ADP-ribosylation factor-like protein 17A, UniProt Q8IVW1)
WDR11 (WD repeat-containing protein 11, UniProt Q9BZH6)

hu.MAP: huMAP3_02408.1
Evidence: machine learning method evidence used in automatic assertion (ECO:0008004)